# Amino sugar and nucleotide sugar metabolism - Mycolicibacterium grossiae
KEGG pathway mgro00520
Organism: Mycolicibacterium grossiae (Prokaryotes > Bacteria > Actinomycetota > Mycolicibacterium)
The steps and any description are KEGG's general ones. This genome's genes are matched to them by orthology.
Class: Metabolism > Glycan biosynthesis and metabolism

UDP-MurNAc biosynthesis, Fru-6P => UDP-MurNAc (module M00995, complete in this genome)
1. D-Fructose 6-phosphate => D-Glucosamine 6-phosphate. L-Glutamine + D-Fructose 6-phosphate <=> L-Glutamate + D-Glucosamine 6-phosphate (R00768, EC 2.6.1.16). Catalysed by glutamine---fructose-6-phosphate transaminase (isomerizing): glmS (FZ046_11815), glmS (FZ046_21085).
2. D-Glucosamine 6-phosphate <=> alpha-D-Glucosamine 1-phosphate. alpha-D-Glucosamine 1-phosphate <=> D-Glucosamine 6-phosphate (R02060, EC 5.4.2.10). Catalysed by phosphoglucosamine mutase: FZ046_11775.
3. alpha-D-Glucosamine 1-phosphate => N-Acetyl-alpha-D-glucosamine 1-phosphate. Acetyl-CoA + alpha-D-Glucosamine 1-phosphate <=> CoA + N-Acetyl-alpha-D-glucosamine 1-phosphate (R05332, EC 2.3.1.157). Catalysed by bifunctional UDP-N-acetylglucosamine pyrophosphorylase / glucosamine-1-phosphate N-acetyltransferase: glmU (FZ046_00095).
4. N-Acetyl-alpha-D-glucosamine 1-phosphate => UDP-N-acetyl-alpha-D-glucosamine. UTP + N-Acetyl-alpha-D-glucosamine 1-phosphate <=> Diphosphate + UDP-N-acetyl-alpha-D-glucosamine (R00416, EC 2.7.7.23). Catalysed by bifunctional UDP-N-acetylglucosamine pyrophosphorylase / glucosamine-1-phosphate N-acetyltransferase: glmU.
5. UDP-N-acetyl-alpha-D-glucosamine => UDP-N-acetyl-3-(1-carboxyvinyl)-D-glucosamine. Phosphoenolpyruvate + UDP-N-acetyl-alpha-D-glucosamine <=> UDP-N-acetyl-3-(1-carboxyvinyl)-D-glucosamine + Orthophosphate (R00660, EC 2.5.1.7). Catalysed by UDP-N-acetylglucosamine 1-carboxyvinyltransferase: murA (FZ046_25110).
6. UDP-N-acetyl-3-(1-carboxyvinyl)-D-glucosamine => UDP-N-acetylmuramate. UDP-N-acetylmuramate + NAD+ <=> UDP-N-acetyl-3-(1-carboxyvinyl)-D-glucosamine + NADH + H+ (R03191, EC 1.3.1.98). Catalysed by UDP-N-acetylmuramate dehydrogenase: FZ046_09595. Alternatively: UDP-N-acetylmuramate + NADP+ <=> UDP-N-acetyl-3-(1-carboxyvinyl)-D-glucosamine + NADPH + H+ (R03192, EC 1.3.1.98). Catalysed by UDP-N-acetylmuramate dehydrogenase: FZ046_09595.

UDP-Glc biosynthesis, Glc => UDP-Glc (module M00549, complete in this genome)
1. alpha-D-Glucose => alpha-D-Glucose 6-phosphate. Polyphosphate + alpha-D-Glucose <=> Polyphosphate + alpha-D-Glucose 6-phosphate (R02189, EC 2.7.1.63). Catalysed by polyphosphate glucokinase: FZ046_17150.
2. alpha-D-Glucose 6-phosphate <=> D-Glucose 1-phosphate. D-Glucose 1-phosphate <=> alpha-D-Glucose 6-phosphate (R00959, EC 5.4.2.2). Catalysed by phosphoglucomutase: FZ046_14805.
3. D-Glucose 1-phosphate <=> UDP-glucose. UTP + D-Glucose 1-phosphate <=> Diphosphate + UDP-glucose (R00289, EC 2.7.7.9). Catalysed by UTP--glucose-1-phosphate uridylyltransferase: FZ046_00415.

GDP-Man biosynthesis, Fru-6P => GDP-Man (module M01000, complete in this genome)
1. D-Fructose 6-phosphate <=> D-Mannose 6-phosphate. D-Mannose 6-phosphate <=> D-Fructose 6-phosphate (R00772, EC 5.3.1.8). Catalysed by mannose-6-phosphate isomerase: manA (FZ046_13225).
2. D-Mannose 6-phosphate <=> D-Mannose 1-phosphate (R01818, EC 5.4.2.8). Catalysed by phosphomannomutase: FZ046_12350, FZ046_13215.
3. D-Mannose 1-phosphate <=> GDP-mannose. GTP + D-Mannose 1-phosphate <=> Diphosphate + GDP-mannose (R00885, EC 2.7.7.13). Catalysed by mannose-1-phosphate guanylyltransferase: FZ046_13175.

UDP-Gal biosynthesis, Gal => UDP-Gal (module M00554, complete in this genome)
1. alpha-D-Galactose => alpha-D-Galactose 1-phosphate. ATP + alpha-D-Galactose <=> ADP + alpha-D-Galactose 1-phosphate (R01092, EC 2.7.1.6). Catalysed by galactokinase: FZ046_25275.
2. alpha-D-Galactose 1-phosphate <=> UDP-alpha-D-galactose. UDP-glucose + alpha-D-Galactose 1-phosphate <=> D-Glucose 1-phosphate + UDP-alpha-D-galactose (R00955, EC 2.7.7.12). Catalysed by UDPglucose--hexose-1-phosphate uridylyltransferase: galT (FZ046_25280).

UDP-GlcA/GalA biosynthesis, UDP-Glc => UDP-GlcA => UDP-GalA (module M00999, complete in this genome)
1. UDP-glucose => UDP-glucuronate. UDP-glucose + H2O + 2 NAD+ <=> UDP-glucuronate + 2 NADH + 2 H+ (R00286, EC 1.1.1.22). Catalysed by UDPglucose 6-dehydrogenase: FZ046_08710, FZ046_09935.
2. UDP-glucuronate <=> UDP-D-galacturonate (R01385, EC 5.1.3.6). Catalysed by UDP-glucuronate 4-epimerase: FZ046_24365.

UDP-Galf biosynthesis, UDP-Glc => UDP-Galf (module M01004, complete in this genome)
1. UDP-glucose <=> UDP-alpha-D-galactose (R00291, EC 5.1.3.2). Catalysed by UDP-glucose 4-epimerase: FZ046_03355, FZ046_07645, FZ046_09685, FZ046_17455.
2. UDP-alpha-D-galactose <=> UDP-alpha-D-galactofuranose (R00505, EC 5.4.99.9). Catalysed by UDP-galactopyranose mutase: glf (FZ046_04605).

Further reactions
  D-Glucosamine 6-phosphate => D-Fructose 6-phosphate. D-Glucosamine 6-phosphate + H2O <=> D-Fructose 6-phosphate + Ammonia (R00765, EC 3.5.99.6). Catalysed by glucosamine-6-phosphate deaminase: nagB (FZ046_10565).
  N-Acetyl-D-glucosamine 6-phosphate => D-Glucosamine 6-phosphate. N-Acetyl-D-glucosamine 6-phosphate + H2O <=> D-Glucosamine 6-phosphate + Acetate (R02059, EC 3.5.1.25). Catalysed by N-acetylglucosamine-6-phosphate deacetylase: nagA (FZ046_14745).
  N-Acetyl-D-glucosamine => N-Acetyl-D-glucosamine 6-phosphate. Protein N(pi)-phospho-L-histidine + N-Acetyl-D-glucosamine <=> Protein histidine + N-Acetyl-D-glucosamine 6-phosphate (R05199, EC 2.7.1.193). Catalysed by sugar PTS system EIIA component: FZ046_14740; N-acetylglucosamine PTS system EIICBA or EIICB component: FZ046_14735.
  D-Glucosaminide => D-Glucosamine. D-Glucosamine + D-Glucosaminide <=> D-Glucosaminide + H2O (R01966, EC 3.2.1.165). Catalysed by exo-1,4-beta-D-glucosaminidase: FZ046_20445.
  Chitobiose => N-Acetyl-D-glucosamine. Chitobiose + H2O <=> 2 N-Acetyl-D-glucosamine (R00022, EC 3.2.1.52). Catalysed by beta-N-acetylhexosaminidase: FZ046_08000.
  N-Acetylmuramate => N-Acetylmuramic acid 6-phosphate. N-Acetylmuramate + Protein N(pi)-phospho-L-histidine <=> N-Acetylmuramic acid 6-phosphate + Protein histidine (R08559, EC 2.7.1.192). Catalysed by sugar PTS system EIIA component: FZ046_14740.
  alpha-D-Glucose 6-phosphate <=> beta-D-Fructose 6-phosphate (R02740, EC 5.3.1.9). Catalysed by glucose-6-phosphate isomerase: FZ046_00615.
  alpha-D-Glucose 6-phosphate <=> D-Fructose 6-phosphate (R13199, EC 5.3.1.9). Catalysed by glucose-6-phosphate isomerase: FZ046_00615.
  D-Glucose 1-phosphate <=> ADP-glucose. ATP + D-Glucose 1-phosphate <=> Diphosphate + ADP-glucose (R00948, EC 2.7.7.27). Catalysed by glucose-1-phosphate adenylyltransferase: glgC (FZ046_25905).
  D-Glucose 1-phosphate => dTDP-glucose. dTTP + D-Glucose 1-phosphate <=> Diphosphate + dTDP-glucose (R02328, EC 2.7.7.24). Catalysed by glucose-1-phosphate thymidylyltransferase: rfbA (FZ046_08730), rfbA (FZ046_11120).
  UDP-L-arabinose <=> UDP-L-arabinofuranose (R09009, EC 5.4.99.9). Catalysed by UDP-galactopyranose mutase: glf.
  D-Fructose => D-Fructose 6-phosphate. ATP + D-Fructose <=> ADP + D-Fructose 6-phosphate (R00760, EC 2.7.1.4). Catalysed by fructokinase: FZ046_00790.
  D-Glucose => alpha-D-Glucose 6-phosphate. Protein N(pi)-phospho-L-histidine + D-Glucose <=> Protein histidine + alpha-D-Glucose 6-phosphate (R02738, EC 2.7.1.199). Catalysed by sugar PTS system EIIA component: FZ046_14740.

Compounds on the reference map, across all species
UDP-glucose; D-Glucose; UDP-N-acetyl-alpha-D-glucosamine; UDP-alpha-D-galactose; D-Fructose 6-phosphate; D-Fructose; GDP-mannose; D-Glucose 1-phosphate; N-Acetyl-D-glucosamine; D-Mannose; UDP-glucuronate; D-Xylose; UDP-D-xylose; D-Glucuronate; UDP-N-acetyl-D-galactosamine; D-Arabinose; L-Arabinose; alpha-D-Glucose; D-Mannose 6-phosphate; GDP-L-fucose; D-Glucosamine; D-Galacturonate; D-Glucosamine 6-phosphate; N-Acetyl-D-glucosamine 6-phosphate; GDP-glucose; alpha-D-Galactose 1-phosphate; Chitin; ADP-glucose; CDP-glucose; UDP-D-galacturonate; D-Mannose 1-phosphate; N-Acetyl-D-mannosamine; alpha-D-Glucose 6-phosphate; Pectin; Chitosan; dTDP-glucose; UDP-L-arabinose; GDP-D-mannuronate; alpha-D-Galactose; L-Fucose; UDP-N-acetylmuramate; N-Acetyl-D-galactosamine; UDP-N-acetyl-D-mannosamine; UDP-apiose; Chitobiose; D-Galactosamine; GDP-L-galactose; 1,4-beta-D-Xylan; Arabinan; N-Acetylmuramate; L-Fucose 1-phosphate; UDP-alpha-D-galactofuranose; alpha-D-Xylose 1-phosphate; beta-L-Arabinose 1-phosphate; 1-Phospho-alpha-D-galacturonate; N-Acetyl-D-mannosamine 6-phosphate; N-Acetyl-alpha-D-glucosamine 1-phosphate; UDP-N-acetyl-3-(1-carboxyvinyl)-D-glucosamine; D-Glucuronate 1-phosphate; D-Glucosaminide; alpha-D-Glucosamine 1-phosphate; N-Acetyl-D-galactosamine 6-phosphate; D-Galactosamine 6-phosphate; UDP-6-sulfoquinovose; GDP-L-gulose; alpha-D-Arabinopyranose 1-phosphate; N-Acetylmuramic acid 6-phosphate; GDP-D-arabinopyranose; N-Acetyl-alpha-D-galactosamine 1-phosphate; UDP-L-arabinofuranose; 1,6-Anhydro-N-acetyl-beta-muramate; N-Acetylmuramic acid alpha-1-phosphate; alpha-D-Galactosamine 1-phosphate

Modules complete in this genome
  UDP-Glc biosynthesis, Glc => UDP-Glc (M00549)
  UDP-Gal biosynthesis, Gal => UDP-Gal (M00554)
  UDP-GlcNAc biosynthesis, prokaryotes, Fru-6P => UDP-GlcNAc (M00909)
  UDP-MurNAc biosynthesis, Fru-6P => UDP-MurNAc (M00995)
  UDP-GlcA/GalA biosynthesis, UDP-Glc => UDP-GlcA => UDP-GalA (M00999)
  UDP-Galf biosynthesis, UDP-Glc => UDP-Galf (M01004)
  GDP-Man biosynthesis, Fru-6P => GDP-Man (M01000)

Related pathways
  Glycolysis / Gluconeogenesis; Pentose and glucuronate interconversions; Fructose and mannose metabolism; Galactose metabolism; Ascorbate and aldarate metabolism; Starch and sucrose metabolism; Streptomycin biosynthesis; Polyketide sugar unit biosynthesis; Acarbose and validamycin biosynthesis; Biosynthesis of various nucleotide sugars; Peptidoglycan biosynthesis
